# Protein translocation > mitochondrion > inner mitochondrion membrane TIM22 insertion system > component Tim9

Organism: Utricularia gibba
Source: MapMan bin assignment (PLAZA 5.0)

Genes assigned to this bin (4):
- unitig_21.g20465
- unitig_747.g21430
- unitig_6.g29269
- unitig_744.g24379

Identifier: 23.2.4.3
Parent bin: Protein translocation > mitochondrion > inner mitochondrion membrane TIM22 insertion system
